MapMan bin: DNA damage response > interstrand crosslink (ICL) repair > dsDNA helicase (FANCJ)
Species: Glycine max
Database: MapMan bin assignment (MapMan store resource 533)
Identifier: 14.8.2
Parent bin: DNA damage response > interstrand crosslink (ICL) repair

Genes assigned to this bin (1):
- LOC100779610 (regulator of telomere elongation helicase 1 homolog)
